Organism: Blastocystis hominis. Proteins placed by automatic annotation (unreviewed entries).

Sub-pathway: XMP from IMP
Step 1 of 1: IMP dehydrogenase (EC 1.1.1.205). Genes: GSBLH_T00004459001 (D8M9M1)
  IMP + NAD(+) + H2O = XMP + NADH + H(+) [RHEA:11708]

Pathway: XMP biosynthesis via de novo pathway (purine metabolism) in Blastocystis hominis.
